One subsystem of AGORA2 Dorea longicatena ERR1022309, a genome-scale metabolic model of Dorea longicatena ERR1022309, version 2.01: 88 reactions and 7 genes.

reaction | equation | compartment | EC | gene rule | PMID
Fatty-Acid- Coenzyme A Ligase (Tetradecanoate) | ATP + CoA + tetradecanoate (n-C14:0) -> AMP + Diphosphate + Tetradecanoyl-CoA (n-C14:0CoA) | cytosol | 6.2.1.3 | ERR1022309.contigs.RAST.CDS.1799 | -
C160 Fatty Acid Activation | ATP + CoA + Hexadecanoate (n-C16:0) -> AMP + Palmitoyl-CoA (n-C16:0CoA) + Diphosphate | cytosol | 6.2.1.3 | ERR1022309.contigs.RAST.CDS.1799 | -
Fatty-Acid- Coenzyme A Ligase (Hexadecenoate) | ATP + CoA + Hexadecenoate (n-C16:1) <-> AMP + Hexadecenoyl-CoA (n-C16:1CoA) + Diphosphate | cytosol | - | ERR1022309.contigs.RAST.CDS.1799 | -
C180 Fatty Acid Activation | ATP + CoA + octadecanoate (n-C18:0) -> AMP + Diphosphate + Stearoyl-CoA (n-C18:0CoA) | cytosol | 6.2.1.3 | ERR1022309.contigs.RAST.CDS.1799 | -
C181 Fatty Acid Activation | ATP + CoA + octadecenoate (n-C18:1) -> AMP + Octadecenoyl-CoA (n-C18:1CoA) + Diphosphate | cytosol | 6.2.1.3 | ERR1022309.contigs.RAST.CDS.1799 | -
fatty-acid--CoA ligase (ANTEISO15) | ATP + CoA + Fatty acid (Anteiso-C15:0) <-> fa4coa,Anteiso-C15:0 CoA Anteisopentadecanoyl-CoA + AMP + Diphosphate | cytosol | 6.2.1.3 | ERR1022309.contigs.RAST.CDS.1799 | -
fatty-acid--CoA ligase (ANTEISO17) | ATP + CoA + Fatty acid (Anteiso-C17:0) <-> fa12coa,Anteiso-C17:0 CoA Anteisoheptadecanoyl-CoA + AMP + Diphosphate | cytosol | 6.2.1.3 | ERR1022309.contigs.RAST.CDS.1799 | -
fatty-acid--CoA ligase (ISO14) | ATP + CoA + Fatty acid (Iso-C14:0) <-> AMP + fa1coa,Iso-C14:0 CoA Isotetradecanoyl-CoA + Diphosphate | cytosol | 6.2.1.3 | ERR1022309.contigs.RAST.CDS.1799 | -
fatty-acid--CoA ligase (ISO15) | ATP + CoA + Fatty acid (Iso-C15:0) <-> AMP + fa3coa,Iso-C15:0 CoA Isopentadecanoyl-CoA + Diphosphate | cytosol | 6.2.1.3 | ERR1022309.contigs.RAST.CDS.1799 | -
fatty-acid--CoA ligase (ISO16) | ATP + CoA + Fatty acid (iso-C16:0) <-> AMP + fa6coa,Iso-C16:0 CoA Isohexadecanoyl-CoA + Diphosphate | cytosol | 6.2.1.3 | ERR1022309.contigs.RAST.CDS.1799 | -
fatty-acid--CoA ligase (ISO17) | ATP + CoA + Fatty acid (Iso-C17:0) <-> AMP + fa11coa, Iso-C17:0 CoA Isoheptadecanoyl-CoA + Diphosphate | cytosol | 6.2.1.3 | ERR1022309.contigs.RAST.CDS.1799 | -
10-methyl-3-hydroxy-dodecanoyl-ACP hydro-lyase | 10-methyl-3-hydroxy-dodecanoyl-ACP -> 10-methyl-trans-dodec-2-enoyl-ACP + H2O | cytosol | 4.2.1.59 | - | -
10-methyl-trans-dodec-2-enoyl-ACPNAD+ oxidoreductase (A-specific) | 10-methyl-trans-dodec-2-enoyl-ACP + H+ + NADH -> 10-methyl-dodecanoyl-ACP + NAD+ | cytosol | 1.3.1.9 | - | -
10-methyl-dodecanoyl-ACPmalonyl-[acyl-carrier-protein] C-acyltransferase (decarboxylating) | 10-methyl-dodecanoyl-ACP + H+ + Malonyl-[acyl-carrier protein] -> 12-methyl-3-oxo-tetra-decanoyl-ACP + acyl carrier protein + CO2 | cytosol | 2.3.1.41 | ERR1022309.contigs.RAST.CDS.2384 and ERR1022309.contigs.RAST.CDS.2389 | -
12-methyl-3-oxo-tetra-decanoyl-ACPNADP+ oxidoreductase | 12-methyl-3-oxo-tetra-decanoyl-ACP + H+ + NADPH <-> 12-methyl-3-hydroxy-tetra-decanoyl-ACP + NADP+ | cytosol | 1.1.1.100 | ERR1022309.contigs.RAST.CDS.2333 or ERR1022309.contigs.RAST.CDS.854 or ERR1022309.contigs.RAST.CDS.2077 or ERR1022309.contigs.RAST.CDS.2385 | -
12-methyl-3-hydroxy-tetra-decanoyl-ACP hydro-lyase | 12-methyl-3-hydroxy-tetra-decanoyl-ACP -> 12-methyl-trans-tetra-dec-2-enoyl-ACP + H2O | cytosol | 4.2.1.59 | - | -
12-methyl-trans-tetra-dec-2-enoyl-ACPNAD+ oxidoreductase (A-specific) | 12-methyl-trans-tetra-dec-2-enoyl-ACP + H+ + NADH -> 12-methyl-tetra-decanoyl-ACP + NAD+ | cytosol | 1.3.1.9 | - | -
12-methyl-tetra-decanoyl-ACPmalonyl-[acyl-carrier-protein] C-acyltransferase (decarboxylating) | 12-methyl-tetra-decanoyl-ACP + H+ + Malonyl-[acyl-carrier protein] -> 14-methyl-3-oxo-hexa-decanoyl-ACP + acyl carrier protein + CO2 | cytosol | 2.3.1.41 | ERR1022309.contigs.RAST.CDS.2384 and ERR1022309.contigs.RAST.CDS.2389 | -
14-methyl-3-oxo-hexa-decanoyl-ACPNADP+ oxidoreductase | 14-methyl-3-oxo-hexa-decanoyl-ACP + H+ + NADPH <-> 14-methyl-3-hydroxy-hexa-decanoyl-ACP + NADP+ | cytosol | 1.1.1.100 | ERR1022309.contigs.RAST.CDS.854 or ERR1022309.contigs.RAST.CDS.2333 or ERR1022309.contigs.RAST.CDS.2385 or ERR1022309.contigs.RAST.CDS.2077 | -
14-methyl-3-hydroxy-hexa-decanoyl-ACP hydro-lyase | 14-methyl-3-hydroxy-hexa-decanoyl-ACP -> 14-methyl-trans-hexa-dec-2-enoyl-ACP + H2O | cytosol | 4.2.1.59 | - | -
14-methyl-trans-hexa-dec-2-enoyl-ACPNAD+ oxidoreductase (A-specific) | 14-methyl-trans-hexa-dec-2-enoyl-ACP + H+ + NADH -> 14-methyl-hexa-decanoyl-ACP + NAD+ | cytosol | 1.3.1.9 | - | -
Fatty-acyl-ACP synthase (n-C14:0ACP), reversed | acyl carrier protein + CO2 + H2O + Myristoyl-ACP (n-C14:0ACP) + 2 NADP+ -> Dodecanoyl-ACP (n-C12:0ACP) + 3 H+ + Malonyl-[acyl-carrier protein] + 2 NADPH | cytosol | - | - | -
3-oxoacyl-[acyl-carrier-protein] synthase (n-C14:0) | Dodecanoyl-ACP (n-C12:0ACP) + H+ + Malonyl-[acyl-carrier protein] -> 3-Oxotetradecanoyl-[acyl-carrier protein] + acyl carrier protein + CO2 | cytosol | 2.3.1.41 | ERR1022309.contigs.RAST.CDS.2389 and ERR1022309.contigs.RAST.CDS.2384 | -
3-oxoacyl-[acyl-carrier-protein] reductase (n-C14:0) | 3-Oxotetradecanoyl-[acyl-carrier protein] + H+ + NADPH <-> (R)-3-Hydroxytetradecanoyl-[acyl-carrier protein] + NADP+ | cytosol | 1.1.1.100 | ERR1022309.contigs.RAST.CDS.2333 or ERR1022309.contigs.RAST.CDS.854 or ERR1022309.contigs.RAST.CDS.2077 or ERR1022309.contigs.RAST.CDS.2385 | -
3-oxoacyl-[acyl-carrier-protein] synthase (n-C10:0) | H+ + Malonyl-[acyl-carrier protein] + Octanoyl-ACP (n-C8:0ACP) -> 3-Oxodecanoyl-[acyl-carrier protein] + acyl carrier protein + CO2 | cytosol | 2.3.1.41 | ERR1022309.contigs.RAST.CDS.2389 and ERR1022309.contigs.RAST.CDS.2384 | -
3-oxoacyl-[acyl-carrier-protein] reductase (n-C10:0) | 3-Oxodecanoyl-[acyl-carrier protein] + H+ + NADPH <-> (R)-3-Hydroxydecanoyl-[acyl-carrier protein] + NADP+ | cytosol | 1.1.1.100 | ERR1022309.contigs.RAST.CDS.2333 or ERR1022309.contigs.RAST.CDS.854 or ERR1022309.contigs.RAST.CDS.2077 or ERR1022309.contigs.RAST.CDS.2385 | -
10-methyl-undecanoyl-ACPmalonyl-[acyl-carrier-protein] C-acyltransferase (decarboxylating) | 10-methyl-undecanoyl-ACP + H+ + Malonyl-[acyl-carrier protein] -> 12-methyl-3-oxo-tridecanoyl-ACP + acyl carrier protein + CO2 | cytosol | 2.3.1.41 | ERR1022309.contigs.RAST.CDS.2389 and ERR1022309.contigs.RAST.CDS.2384 | -
12-methyl-3-oxo-tridecanoyl-ACPNADP+ oxidoreductase | 12-methyl-3-oxo-tridecanoyl-ACP + H+ + NADPH <-> 12-methyl-3-hydroxy-tridecanoyl-ACP + NADP+ | cytosol | 1.1.1.100 | ERR1022309.contigs.RAST.CDS.2077 or ERR1022309.contigs.RAST.CDS.2385 or ERR1022309.contigs.RAST.CDS.2333 or ERR1022309.contigs.RAST.CDS.854 | -
11-methyl-dodecanoyl-ACPmalonyl-[acyl-carrier-protein] C-acyltransferase (decarboxylating) | 11-methyl-dodecanoyl-ACP + H+ + Malonyl-[acyl-carrier protein] -> 13-methyl-3-oxo-tetra-decanoyl-ACP + acyl carrier protein + CO2 | cytosol | 2.3.1.41 | ERR1022309.contigs.RAST.CDS.2384 and ERR1022309.contigs.RAST.CDS.2389 | -
13-methyl-3-oxo-tetra-decanoyl-ACPNADP+ oxidoreductase | 13-methyl-3-oxo-tetra-decanoyl-ACP + H+ + NADPH <-> 13-methyl-3-hydroxy-tetra-decanoyl-ACP + NADP+ | cytosol | 1.1.1.100 | ERR1022309.contigs.RAST.CDS.854 or ERR1022309.contigs.RAST.CDS.2333 or ERR1022309.contigs.RAST.CDS.2385 or ERR1022309.contigs.RAST.CDS.2077 | -
13-methyl-3-hydroxy-tetra-decanoyl-ACP hydro-lyase | 13-methyl-3-hydroxy-tetra-decanoyl-ACP -> 13-methyl-trans-tetra-dec-2-enoyl-ACP + H2O | cytosol | 4.2.1.59 | - | -
13-methyl-trans-tetra-dec-2-enoyl-ACPNAD+ oxidoreductase (A-specific) | 13-methyl-trans-tetra-dec-2-enoyl-ACP + H+ + NADH -> 13-methyl-tetra-decanoyl-ACP + NAD+ | cytosol | 1.3.1.9 | - | -
13-methyl-tetra-decanoyl-ACPmalonyl-[acyl-carrier-protein] C-acyltransferase (decarboxylating) | 13-methyl-tetra-decanoyl-ACP + H+ + Malonyl-[acyl-carrier protein] -> 15-methyl-3-oxo-hexa-decanoyl-ACP + acyl carrier protein + CO2 | cytosol | 2.3.1.41 | ERR1022309.contigs.RAST.CDS.2384 and ERR1022309.contigs.RAST.CDS.2389 | -
15-methyl-3-oxo-hexa-decanoyl-ACPNADP+ oxidoreductase | 15-methyl-3-oxo-hexa-decanoyl-ACP + H+ + NADPH <-> 15-methyl-3-hydroxy-hexa-decanoyl-ACP + NADP+ | cytosol | 1.1.1.100 | ERR1022309.contigs.RAST.CDS.2333 or ERR1022309.contigs.RAST.CDS.854 or ERR1022309.contigs.RAST.CDS.2077 or ERR1022309.contigs.RAST.CDS.2385 | -
15-methyl-3-hydroxy-hexa-decanoyl-ACP hydro-lyase | 15-methyl-3-hydroxy-hexa-decanoyl-ACP -> 15-methyl-trans-hexa-dec-2-enoyl-ACP + H2O | cytosol | 4.2.1.59 | - | -
15-methyl-trans-hexa-dec-2-enoyl-ACPNAD+ oxidoreductase (A-specific) | 15-methyl-trans-hexa-dec-2-enoyl-ACP + H+ + NADH -> 15-methyl-hexa-decanoyl-ACP + NAD+ | cytosol | 1.3.1.9 | - | -
3-oxoacyl-[acyl-carrier-protein] synthase (n-C12:0) | Decanoyl-ACP (n-C10:0ACP) + H+ + Malonyl-[acyl-carrier protein] -> 3-Oxododecanoyl-[acyl-carrier protein] + acyl carrier protein + CO2 | cytosol | 2.3.1.41 | ERR1022309.contigs.RAST.CDS.2384 and ERR1022309.contigs.RAST.CDS.2389 | -
3-oxoacyl-[acyl-carrier-protein] reductase (n-C12:0) | 3-Oxododecanoyl-[acyl-carrier protein] + H+ + NADPH <-> (R)-3-Hydroxydodecanoyl-[acyl-carrier protein] + NADP+ | cytosol | 1.1.1.100 | ERR1022309.contigs.RAST.CDS.2333 or ERR1022309.contigs.RAST.CDS.854 or ERR1022309.contigs.RAST.CDS.2077 or ERR1022309.contigs.RAST.CDS.2385 | -
12-methyl-tridecanoyl-ACPmalonyl-[acyl-carrier-protein] C-acyltransferase (decarboxylating) | 12-methyl-tridecanoyl-ACP + H+ + Malonyl-[acyl-carrier protein] -> 14-methyl-3-oxo-pentadecanoyl-ACP + acyl carrier protein + CO2 | cytosol | 2.3.1.41 | ERR1022309.contigs.RAST.CDS.2384 and ERR1022309.contigs.RAST.CDS.2389 | -
14-methyl-3-oxo-pentadecanoyl-ACPNADP+ oxidoreductase | 14-methyl-3-oxo-pentadecanoyl-ACP + H+ + NADPH <-> 14-methyl-3-hydroxy-pentadecanoyl-ACP + NADP+ | cytosol | 1.1.1.100 | ERR1022309.contigs.RAST.CDS.854 or ERR1022309.contigs.RAST.CDS.2333 or ERR1022309.contigs.RAST.CDS.2385 or ERR1022309.contigs.RAST.CDS.2077 | -
3-oxoacyl-[acyl-carrier-protein] synthase (n-C16:0) | H+ + Malonyl-[acyl-carrier protein] + Myristoyl-ACP (n-C14:0ACP) -> 3-Oxohexadecanoyl-[acyl-carrier protein] + acyl carrier protein + CO2 | cytosol | 2.3.1.41 | ERR1022309.contigs.RAST.CDS.2384 and ERR1022309.contigs.RAST.CDS.2389 | -
3-oxoacyl-[acyl-carrier-protein] reductase (n-C16:0) | 3-Oxohexadecanoyl-[acyl-carrier protein] + H+ + NADPH <-> R-3-hydroxypalmitoyl-[acyl-carrier protein] + NADP+ | cytosol | 1.1.1.100 | ERR1022309.contigs.RAST.CDS.854 or ERR1022309.contigs.RAST.CDS.2333 or ERR1022309.contigs.RAST.CDS.2385 or ERR1022309.contigs.RAST.CDS.2077 | -
3-oxoacyl-[acyl-carrier-protein] synthase (n-C18:0) | H+ + Malonyl-[acyl-carrier protein] + Palmitoyl-ACP (n-C16:0ACP) -> 3-Oxooctadecanoyl-[acyl-carrier protein] + acyl carrier protein + CO2 | cytosol | 2.3.1.41 | ERR1022309.contigs.RAST.CDS.2384 and ERR1022309.contigs.RAST.CDS.2389 | -
3-oxoacyl-[acyl-carrier-protein] reductase (n-C18:0) | 3-Oxooctadecanoyl-[acyl-carrier protein] + H+ + NADPH <-> (R)-3-Hydroxyoctadecanoyl-[acyl-carrier protein] + NADP+ | cytosol | 1.1.1.100 | ERR1022309.contigs.RAST.CDS.2333 or ERR1022309.contigs.RAST.CDS.854 or ERR1022309.contigs.RAST.CDS.2077 or ERR1022309.contigs.RAST.CDS.2385 | -
2-methylpropionyl-ACPmalonyl-[acyl-carrier-protein] C-acyltransferase (decarboxylating) | 2-methylpropionyl-ACP,isobutyryl-ACP + H+ + Malonyl-[acyl-carrier protein] -> 4-methyl-3-oxo-pentanoyl-ACP + acyl carrier protein + CO2 | cytosol | 2.3.1.41 | ERR1022309.contigs.RAST.CDS.2389 and ERR1022309.contigs.RAST.CDS.2384 | -
4-methyl-3-oxo-pentanoyl-ACPNADP+ oxidoreductase | 4-methyl-3-oxo-pentanoyl-ACP + H+ + NADPH <-> 4-methyl-3-hydroxy-pentanoyl-ACP + NADP+ | cytosol | 1.1.1.100 | ERR1022309.contigs.RAST.CDS.2077 or ERR1022309.contigs.RAST.CDS.2385 or ERR1022309.contigs.RAST.CDS.2333 or ERR1022309.contigs.RAST.CDS.854 | -
3-methylbutanoyl-ACPmalonyl-[acyl-carrier-protein] C-acyltransferase (decarboxylating) | 3-methylbutanoyl-ACP,isovaleryl-ACP + H+ + Malonyl-[acyl-carrier protein] -> 5-methyl-3-oxo-hexanoyl-ACP + acyl carrier protein + CO2 | cytosol | 2.3.1.41 | ERR1022309.contigs.RAST.CDS.2389 and ERR1022309.contigs.RAST.CDS.2384 | -
5-methyl-3-oxo-hexanoyl-ACPNADP+ oxidoreductase | 5-methyl-3-oxo-hexanoyl-ACP + H+ + NADPH <-> 5-methyl-3-hydroxy-hexanoyl-ACP + NADP+ | cytosol | 1.1.1.100 | ERR1022309.contigs.RAST.CDS.2333 or ERR1022309.contigs.RAST.CDS.854 or ERR1022309.contigs.RAST.CDS.2077 or ERR1022309.contigs.RAST.CDS.2385 | -
5-methyl-3-hydroxy-hexanoyl-ACP hydro-lyase | 5-methyl-3-hydroxy-hexanoyl-ACP -> 5-methyl-trans-hex-2-enoyl-ACP + H2O | cytosol | 4.2.1.59 | - | -
5-methyl-trans-hex-2-enoyl-ACPNAD+ oxidoreductase (A-specific) | 5-methyl-trans-hex-2-enoyl-ACP + H+ + NADH -> 5-methyl-hexanoyl-ACP + NAD+ | cytosol | 1.3.1.9 | - | -
5-methyl-hexanoyl-ACPmalonyl-[acyl-carrier-protein] C-acyltransferase (decarboxylating) | 5-methyl-hexanoyl-ACP + H+ + Malonyl-[acyl-carrier protein] -> 7-methyl-3-oxo-octanoyl-ACP + acyl carrier protein + CO2 | cytosol | 2.3.1.41 | ERR1022309.contigs.RAST.CDS.2389 and ERR1022309.contigs.RAST.CDS.2384 | -
7-methyl-3-oxo-octanoyl-ACPNADP+ oxidoreductase | 7-methyl-3-oxo-octanoyl-ACP + H+ + NADPH <-> 7-methyl-3-hydroxy-octanoyl-ACP + NADP+ | cytosol | 1.1.1.100 | ERR1022309.contigs.RAST.CDS.2077 or ERR1022309.contigs.RAST.CDS.2385 or ERR1022309.contigs.RAST.CDS.2333 or ERR1022309.contigs.RAST.CDS.854 | -
7-methyl-3-hydroxy-octanoyl-ACP hydro-lyase | 7-methyl-3-hydroxy-octanoyl-ACP -> 7-methyl-trans-oct-2-enoyl-ACP + H2O | cytosol | 4.2.1.59 | - | -
7-methyl-trans-oct-2-enoyl-ACPNAD+ oxidoreductase (A-specific) | 7-methyl-trans-oct-2-enoyl-ACP + H+ + NADH -> 7-methyl-octanoyl-ACP + NAD+ | cytosol | 1.3.1.9 | - | -
7-methyl-octanoyl-ACPmalonyl-[acyl-carrier-protein] C-acyltransferase (decarboxylating) | 7-methyl-octanoyl-ACP + H+ + Malonyl-[acyl-carrier protein] -> 9-methyl-3-oxo-decanoyl-ACP + acyl carrier protein + CO2 | cytosol | 2.3.1.41 | ERR1022309.contigs.RAST.CDS.2384 and ERR1022309.contigs.RAST.CDS.2389 | -
9-methyl-3-oxo-decanoyl-ACPNADP+ oxidoreductase | 9-methyl-3-oxo-decanoyl-ACP + H+ + NADPH <-> 9-methyl-3-hydroxy-decanoyl-ACP + NADP+ | cytosol | 1.1.1.100 | ERR1022309.contigs.RAST.CDS.2333 or ERR1022309.contigs.RAST.CDS.854 or ERR1022309.contigs.RAST.CDS.2077 or ERR1022309.contigs.RAST.CDS.2385 | -
9-methyl-3-hydroxy-decanoyl-ACP hydro-lyase | 9-methyl-3-hydroxy-decanoyl-ACP -> 9-methyl-trans-dec-2-enoyl-ACP + H2O | cytosol | 4.2.1.59 | - | -
9-methyl-trans-dec-2-enoyl-ACPNAD+ oxidoreductase (A-specific) | 9-methyl-trans-dec-2-enoyl-ACP + H+ + NADH -> 9-methyl-decanoyl-ACP + NAD+ | cytosol | 1.3.1.9 | - | -
9-methyl-decanoyl-ACPmalonyl-[acyl-carrier-protein] C-acyltransferase (decarboxylating) | 9-methyl-decanoyl-ACP + H+ + Malonyl-[acyl-carrier protein] -> 11-methyl-3-oxo-dodecanoyl-ACP + acyl carrier protein + CO2 | cytosol | 2.3.1.41 | ERR1022309.contigs.RAST.CDS.2384 and ERR1022309.contigs.RAST.CDS.2389 | -
11-methyl-3-oxo-dodecanoyl-ACPNADP+ oxidoreductase | 11-methyl-3-oxo-dodecanoyl-ACP + H+ + NADPH <-> 11-methyl-3-hydroxy-dodecanoyl-ACP + NADP+ | cytosol | 1.1.1.100 | ERR1022309.contigs.RAST.CDS.2333 or ERR1022309.contigs.RAST.CDS.854 or ERR1022309.contigs.RAST.CDS.2077 or ERR1022309.contigs.RAST.CDS.2385 | -
11-methyl-3-hydroxy-dodecanoyl-ACP hydro-lyase | 11-methyl-3-hydroxy-dodecanoyl-ACP -> 11-methyl-trans-dodec-2-enoyl-ACP + H2O | cytosol | 4.2.1.59 | - | -
11-methyl-trans-dodec-2-enoyl-ACPNAD+ oxidoreductase (A-specific) | 11-methyl-trans-dodec-2-enoyl-ACP + H+ + NADH -> 11-methyl-dodecanoyl-ACP + NAD+ | cytosol | 1.3.1.9 | - | -
4-methyl-3-oxo-hexanoyl-ACPmalonyl-[acyl-carrier-protein] C-acyltransferase (decarboxylating) | 2-methylbutanoyl-ACP,2-methylbutyryl-ACP + H+ + Malonyl-[acyl-carrier protein] -> 4-methyl-3-oxo-hexanoyl-ACP + acyl carrier protein + CO2 | cytosol | 2.3.1.41 | ERR1022309.contigs.RAST.CDS.2389 and ERR1022309.contigs.RAST.CDS.2384 | -
4-methyl-3-oxo-hexanoyl-ACPNADP+ oxidoreductase | 4-methyl-3-oxo-hexanoyl-ACP + H+ + NADPH <-> 4-methyl-3-hydroxy-hexanoyl-ACP + NADP+ | cytosol | 1.1.1.100 | ERR1022309.contigs.RAST.CDS.854 or ERR1022309.contigs.RAST.CDS.2333 or ERR1022309.contigs.RAST.CDS.2385 or ERR1022309.contigs.RAST.CDS.2077 | -
4-methyl-3-hydroxy-hexanoyl-ACP hydro-lyase | 4-methyl-3-hydroxy-hexanoyl-ACP -> 4-methyl-trans-hex-2-enoyl-ACP + H2O | cytosol | 4.2.1.59 | - | -
4-methyl-trans-hex-2-enoyl-ACPNAD+ oxidoreductase (A-specific) | 4-methyl-trans-hex-2-enoyl-ACP + H+ + NADH -> 4-methyl-hexanoyl-ACP + NAD+ | cytosol | 1.3.1.9 | - | -
4-methyl-hexanoyl-ACPmalonyl-[acyl-carrier-protein] C-acyltransferase (decarboxylating) | 4-methyl-hexanoyl-ACP + H+ + Malonyl-[acyl-carrier protein] -> 6-methyl-3-oxo-octanoyl-ACP + acyl carrier protein + CO2 | cytosol | 2.3.1.41 | ERR1022309.contigs.RAST.CDS.2389 and ERR1022309.contigs.RAST.CDS.2384 | -
6-methyl-3-oxo-octanoyl-ACPNADP+ oxidoreductase | 6-methyl-3-oxo-octanoyl-ACP + H+ + NADPH <-> 6-methyl-3-hydroxy-octanoyl-ACP + NADP+ | cytosol | 1.1.1.100 | ERR1022309.contigs.RAST.CDS.2333 or ERR1022309.contigs.RAST.CDS.854 or ERR1022309.contigs.RAST.CDS.2077 or ERR1022309.contigs.RAST.CDS.2385 | -
6-methyl-3-hydroxy-octanoyl-ACP hydro-lyase | 6-methyl-3-hydroxy-octanoyl-ACP -> 6-methyl-trans-oct-2-enoyl-ACP + H2O | cytosol | 4.2.1.59 | - | -
6-methyl-trans-oct-2-enoyl-ACPNAD+ oxidoreductase (A-specific) | 6-methyl-trans-oct-2-enoyl-ACP + H+ + NADH -> 6-methyl-octanoyl-ACP + NAD+ | cytosol | 1.3.1.9 | - | -
6-methyl-octanoyl-ACPmalonyl-[acyl-carrier-protein] C-acyltransferase (decarboxylating) | 6-methyl-octanoyl-ACP + H+ + Malonyl-[acyl-carrier protein] -> 8-methyl-3-oxo-decanoyl-ACP + acyl carrier protein + CO2 | cytosol | 2.3.1.41 | ERR1022309.contigs.RAST.CDS.2384 and ERR1022309.contigs.RAST.CDS.2389 | -
8-methyl-3-oxo-decanoyl-ACPNADP+ oxidoreductase | 8-methyl-3-oxo-decanoyl-ACP + H+ + NADPH <-> 8-methyl-3-hydroxy-decanoyl-ACP + NADP+ | cytosol | 1.1.1.100 | ERR1022309.contigs.RAST.CDS.2333 or ERR1022309.contigs.RAST.CDS.854 or ERR1022309.contigs.RAST.CDS.2077 or ERR1022309.contigs.RAST.CDS.2385 | -
8-methyl-3-hydroxy-decanoyl-ACP hydro-lyase | 8-methyl-3-hydroxy-decanoyl-ACP -> 8-methyl-trans-dec-2-enoyl-ACP + H2O | cytosol | 4.2.1.59 | - | -
8-methyl-trans-dec-2-enoyl-ACPNAD+ oxidoreductase (A-specific) | 8-methyl-trans-dec-2-enoyl-ACP + H+ + NADH -> 8-methyl-decanoyl-ACP + NAD+ | cytosol | 1.3.1.9 | - | -
8-methyl-decanoyl-ACPmalonyl-[acyl-carrier-protein] C-acyltransferase (decarboxylating) | 8-methyl-decanoyl-ACP + H+ + Malonyl-[acyl-carrier protein] -> 10-methyl-3-oxo-dodecanoyl-ACP + acyl carrier protein + CO2 | cytosol | 2.3.1.41 | ERR1022309.contigs.RAST.CDS.2384 and ERR1022309.contigs.RAST.CDS.2389 | -
10-methyl-3-oxo-dodecanoyl-ACPNADP+ oxidoreductase | 10-methyl-3-oxo-dodecanoyl-ACP + H+ + NADPH <-> 10-methyl-3-hydroxy-dodecanoyl-ACP + NADP+ | cytosol | 1.1.1.100 | ERR1022309.contigs.RAST.CDS.2333 or ERR1022309.contigs.RAST.CDS.854 or ERR1022309.contigs.RAST.CDS.2077 or ERR1022309.contigs.RAST.CDS.2385 | -
4-methyl-pentanoyl-ACPmalonyl-[acyl-carrier-protein] C-acyltransferase (decarboxylating) | 4-methyl-pentanoyl-ACP + H+ + Malonyl-[acyl-carrier protein] -> 6-methyl-3-oxo-heptanoyl-ACP + acyl carrier protein + CO2 | cytosol | 2.3.1.41 | ERR1022309.contigs.RAST.CDS.2389 and ERR1022309.contigs.RAST.CDS.2384 | -
6-methyl-3-oxo-heptanoyl-ACPNADP+ oxidoreductase | 6-methyl-3-oxo-heptanoyl-ACP + H+ + NADPH <-> 6-methyl-3-hydroxy-heptanoyl-ACP + NADP+ | cytosol | 1.1.1.100 | ERR1022309.contigs.RAST.CDS.854 or ERR1022309.contigs.RAST.CDS.2333 or ERR1022309.contigs.RAST.CDS.2385 or ERR1022309.contigs.RAST.CDS.2077 | -
3-oxoacyl-[acyl-carrier-protein] synthase (n-C6:0) | Butyryl-ACP (n-C4:0ACP) + H+ + Malonyl-[acyl-carrier protein] -> 3-Oxohexanoyl-[acyl-carrier protein] + acyl carrier protein + CO2 | cytosol | 2.3.1.41 | ERR1022309.contigs.RAST.CDS.2389 and ERR1022309.contigs.RAST.CDS.2384 | -
3-oxoacyl-[acyl-carrier-protein] reductase (n-C6:0) | 3-Oxohexanoyl-[acyl-carrier protein] + H+ + NADPH <-> (R)-3-Hydroxyhexanoyl-[acyl-carrier protein] + NADP+ | cytosol | 1.1.1.100 | ERR1022309.contigs.RAST.CDS.854 or ERR1022309.contigs.RAST.CDS.2333 or ERR1022309.contigs.RAST.CDS.2385 or ERR1022309.contigs.RAST.CDS.2077 | -
6-methyl-heptanoyl-ACPmalonyl-[acyl-carrier-protein] C-acyltransferase (decarboxylating) | 6-methyl-heptanoyl-ACP + H+ + Malonyl-[acyl-carrier protein] -> 8-methyl-3-oxo-nonanoyl-ACP + acyl carrier protein + CO2 | cytosol | 2.3.1.41 | ERR1022309.contigs.RAST.CDS.2384 and ERR1022309.contigs.RAST.CDS.2389 | -
8-methyl-3-oxo-nonanoyl-ACPNADP+ oxidoreductase | 8-methyl-3-oxo-nonanoyl-ACP + H+ + NADPH <-> 8-methyl-3-hydroxy-nonanoyl-ACP + NADP+ | cytosol | 1.1.1.100 | ERR1022309.contigs.RAST.CDS.2077 or ERR1022309.contigs.RAST.CDS.2385 or ERR1022309.contigs.RAST.CDS.2333 or ERR1022309.contigs.RAST.CDS.854 | -
3-oxoacyl-[acyl-carrier-protein] synthase (n-C8:0) | H+ + Hexanoyl-ACP (n-C6:0ACP) + Malonyl-[acyl-carrier protein] -> 3-Oxooctanoyl-[acyl-carrier protein] + acyl carrier protein + CO2 | cytosol | 2.3.1.41 | ERR1022309.contigs.RAST.CDS.2389 and ERR1022309.contigs.RAST.CDS.2384 | -
3-oxoacyl-[acyl-carrier-protein] reductase (n-C8:0) | 3-Oxooctanoyl-[acyl-carrier protein] + H+ + NADPH <-> (R)-3-Hydroxyoctanoyl-[acyl-carrier protein] + NADP+ | cytosol | 1.1.1.100 | ERR1022309.contigs.RAST.CDS.2333 or ERR1022309.contigs.RAST.CDS.854 or ERR1022309.contigs.RAST.CDS.2077 or ERR1022309.contigs.RAST.CDS.2385 | -
8-methyl-nonanoyl-ACPmalonyl-[acyl-carrier-protein] C-acyltransferase (decarboxylating) | 8-methyl-nonanoyl-ACP + H+ + Malonyl-[acyl-carrier protein] -> 10-methyl-3-oxo-undecanoyl-ACP + acyl carrier protein + CO2 | cytosol | 2.3.1.41 | ERR1022309.contigs.RAST.CDS.2384 and ERR1022309.contigs.RAST.CDS.2389 | -
10-methyl-3-oxo-undecanoyl-ACPNADP+ oxidoreductase | 10-methyl-3-oxo-undecanoyl-ACP + H+ + NADPH <-> 10-methyl-3-hydroxy-undecanoyl-ACP + NADP+ | cytosol | 1.1.1.100 | ERR1022309.contigs.RAST.CDS.854 or ERR1022309.contigs.RAST.CDS.2333 or ERR1022309.contigs.RAST.CDS.2385 or ERR1022309.contigs.RAST.CDS.2077 | -
beta-ketoacyl-ACP synthase | Acetyl-ACP + H+ + Malonyl-[acyl-carrier protein] -> acyl carrier protein + Acetoacetyl-ACP + CO2 | cytosol | 2.3.1.41 | ERR1022309.contigs.RAST.CDS.2389 and ERR1022309.contigs.RAST.CDS.2384 | -
3-oxoacyl-[acyl-carrier-protein] reductase (n-C4:0) | Acetoacetyl-ACP + H+ + NADPH <-> (3R)-3-Hydroxyacyl-[acyl-carrier protein] + NADP+ | cytosol | 1.1.1.100 | ERR1022309.contigs.RAST.CDS.2385 or ERR1022309.contigs.RAST.CDS.2077 or ERR1022309.contigs.RAST.CDS.854 or ERR1022309.contigs.RAST.CDS.2333 | -

Subsystem: Fatty acid synthesis